Pantothenate/CoA biosynthesis in Nitrosopumilus maritimus SCM1

Genome GCF_000018465.1 (Nitrososphaerota); 6 of 13 orthologous groups present.

- PanB, Ketopantoate hydroxymethyltransferase (COG0413; EC 2.1.2.11): NMAR_RS09195 (WP_012216102.1, 279 aa)
  (6R)-5,10-methylene-5,6,7,8-tetrahydrofolate + 3-methyl-2-oxobutanoate + H2O = 2-dehydropantoate + (6S)-5,6,7,8-tetrahydrofolate
- aPPS, Archaeal pantothenate synthetase (pantoate--beta-alanine ligase, ADP-forming) (COG1701; EC 6.3.2.44): NMAR_RS09190 (WP_012216101.1, 254 aa)
  (R)-pantoate + beta-alanine + ATP = (R)-pantothenate + ADP + phosphate + H(+)
- PoK, Archaeal pantoate kinase (COG1829; EC 2.7.1.169): NMAR_RS09185 (WP_012216100.1, 303 aa)
  (R)-pantoate + ATP = (R)-4-phosphopantoate + ADP + H(+)
- CoaBC, Phosphopantothenoylcysteine synthetase (COG0452; EC 4.1.1.36;EC 6.3.2.5): NMAR_RS09200 (WP_012216103.1, 414 aa)
  N-[(R)-4-phosphopantothenoyl]-L-cysteine + H(+) = (R)-4'-phosphopantetheine + CO2; (R)-4'-phosphopantothenate + L-cysteine + CTP = N-[(R)-4-phosphopantothenoyl]-L-cysteine + CMP + diphosphate + H(+)
- CAB4, Phosphopantetheine adenylyltransferase (COG1019; EC 2.7.7.3): NMAR_RS08000 (WP_012215877.1, 158 aa)
  (R)-4'-phosphopantetheine + ATP + H(+) = 3'-dephospho-CoA + diphosphate
- CoaE, Dephospho-CoA kinase (COG0237; EC 2.7.1.24): NMAR_RS09505 (WP_148680262.1, 182 aa)
  3'-dephospho-CoA + ATP = ADP + CoA + H(+)
Not found in this genome: PanE (COG1893), PanD (COG0853), GadA (COG0076), PanC (COG0414), CoaA (COG1072), PanK (COG5146), CoaD (COG0669)
